Pathway: Phenylalanine metabolism - Pseudomonas sessilinigenes
KEGG pathway psep00360
Organism: Pseudomonas sessilinigenes (Prokaryotes > Bacteria > other Gammaproteobacteria > Pseudomonas)
Projected from a reference pathway through KEGG orthologs, so not all of it need apply to this organism.
Class: Metabolism > Amino acid metabolism

Trans-cinnamate degradation, trans-cinnamate => acetyl-CoA (module M00545, partly present):
1) trans-Cinnamate => cis-3-(3-Carboxyethenyl)-3,5-cyclohexadiene-1,2-diol. trans-Cinnamate + Oxygen + NADH + H+ <=> cis-3-(3-Carboxyethenyl)-3,5-cyclohexadiene-1,2-diol + NAD+ (R06783, EC 1.14.12.19). Catalysed by 3-phenylpropionate/trans-cinnamate dioxygenase ferredoxin reductase component: C4K39_4999.
2) cis-3-(3-Carboxyethenyl)-3,5-cyclohexadiene-1,2-diol => trans-2,3-Dihydroxycinnamate. Reaction R06785. No gene is listed for this step.
3) From the substrate of step 1: trans-Cinnamate => trans-3-Hydroxycinnamate. Reaction R06781. No gene is listed for this step.
4) trans-3-Hydroxycinnamate => trans-2,3-Dihydroxycinnamate. trans-3-Hydroxycinnamate + Oxygen + NADH + H+ <=> trans-2,3-Dihydroxycinnamate + H2O + NAD+ (R06787, EC 1.14.13.127). Catalysed by 3-(3-hydroxy-phenyl)propionate hydroxylase: C4K39_2725, C4K39_5450.
5) trans-2,3-Dihydroxycinnamate => 2-Hydroxy-6-ketononatrienedioate. Reaction R06788. No gene is listed for this step.
6) 2-Hydroxy-6-ketononatrienedioate => 2-Hydroxy-2,4-pentadienoate. Reaction R06789. No gene is listed for this step.
7) 2-Hydroxy-2,4-pentadienoate => 4-Hydroxy-2-oxopentanoate. 2-Hydroxy-2,4-pentadienoate + H2O <=> 4-Hydroxy-2-oxopentanoate (R02601, EC 4.2.1.80). Catalysed by 2-keto-4-pentenoate hydratase: C4K39_5451, C4K39_5741.
8) 4-Hydroxy-2-oxopentanoate => Acetaldehyde. Acetaldehyde + Pyruvate <=> 4-Hydroxy-2-oxopentanoate (R00750, EC 4.1.3.39). Catalysed by 4-hydroxy 2-oxovalerate aldolase: C4K39_5453, C4K39_5743.
9) Acetaldehyde <=> Acetyl-CoA. Acetaldehyde + CoA + NAD+ <=> Acetyl-CoA + NADH + H+ (R00228, EC 1.2.1.10). Catalysed by acetaldehyde dehydrogenase: C4K39_5452, C4K39_5742.

Further reactions:
2-(1,2-Epoxy-1,2-dihydrophenyl)acetyl-CoA <=> 2-Oxepin-2(3H)-ylideneacetyl-CoA (R09837, EC 5.3.3.18). Catalysed by 2-(1,2-epoxy-1,2-dihydrophenyl)acetyl-CoA isomerase: C4K39_2736, C4K39_5003.
3-Oxo-5,6-dehydrosuberyl-CoA => 5-Carboxy-2-pentenoyl-CoA. 3-Oxo-5,6-dehydrosuberyl-CoA + CoA <=> 5-Carboxy-2-pentenoyl-CoA + Acetyl-CoA (R09839, EC 2.3.1.223). Catalysed by 2-(1,2-epoxy-1,2-dihydrophenyl)acetyl-CoA isomerase: C4K39_2736, C4K39_5003.
5-Carboxy-2-pentenoyl-CoA => (3S)-3-Hydroxyadipyl-CoA. 5-Carboxy-2-pentenoyl-CoA + H2O <=> (3S)-3-Hydroxyadipyl-CoA (R06942, EC 4.2.1.17). Catalysed by enoyl-CoA hydratase: C4K39_5074.
(3S)-3-Hydroxyadipyl-CoA => 3-Oxoadipyl-CoA. (3S)-3-Hydroxyadipyl-CoA + NAD+ <=> 3-Oxoadipyl-CoA + NADH + H+ (R06941, EC 1.1.1.157). Catalysed by 3-hydroxybutyryl-CoA dehydrogenase: C4K39_2491.
3-(3-Hydroxyphenyl)propanoic acid => 3-(2,3-Dihydroxyphenyl)propanoate. 3-(3-Hydroxyphenyl)propanoic acid + Oxygen + NADH + H+ <=> 3-(2,3-Dihydroxyphenyl)propanoate + H2O + NAD+ (R06786, EC 1.14.13.127). Catalysed by 3-(3-hydroxy-phenyl)propionate hydroxylase: C4K39_2725, C4K39_5450.
Phenylpropanoate => cis-3-(Carboxy-ethyl)-3,5-cyclo-hexadiene-1,2-diol. Phenylpropanoate + Oxygen + NADH + H+ <=> cis-3-(Carboxy-ethyl)-3,5-cyclo-hexadiene-1,2-diol + NAD+ (R06782, EC 1.14.12.19). Catalysed by 3-phenylpropionate/trans-cinnamate dioxygenase ferredoxin reductase component: C4K39_4999.
Phenylacetyl-CoA => Phenylacetic acid. Phenylacetyl-CoA + H2O <=> Phenylacetic acid + CoA (R09840, EC 3.1.2.-). Catalysed by acyl-CoA thioesterase: C4K39_2282.
Phenylpyruvate <=> L-Phenylalanine. L-Phenylalanine + 2-Oxoglutarate <=> Phenylpyruvate + L-Glutamate (R00694, EC 2.6.1.1, 2.6.1.57, 2.6.1.9). Catalysed by aspartate aminotransferase: C4K39_1679; histidinol-phosphate aminotransferase: C4K39_0193, C4K39_0947, C4K39_4007, C4K39_6244; aromatic-amino-acid transaminase: C4K39_2092.
D-Phenylalanine => Phenylpyruvate. D-Phenylalanine + H2O + Quinone <=> Phenylpyruvate + Ammonia + Hydroquinone (R01374, EC 1.4.5.1). Catalysed by D-amino-acid dehydrogenase: C4K39_3085, C4K39_3624, C4K39_3858.
Phenylpyruvate => 2-Hydroxyphenylacetate. Phenylpyruvate + Oxygen <=> 2-Hydroxyphenylacetate + CO2 (R01372, EC 1.13.11.27). Catalysed by 4-hydroxyphenylpyruvate dioxygenase: C4K39_5359.
Phenylacetaldehyde <=> Phenylacetic acid. Phenylacetaldehyde + NAD+ + H2O <=> Phenylacetic acid + NADH + H+ (R02536, EC 1.2.1.39). Catalysed by phenylacetaldehyde dehydrogenase: C4K39_2950.
2-Phenylacetamide => Phenylacetic acid. 2-Phenylacetamide + H2O <=> Phenylacetic acid + Ammonia (R02540, EC 3.5.1.4). Catalysed by amidase: C4K39_1400, C4K39_3952, C4K39_4242, C4K39_5256, C4K39_5646.
L-Phenylalanine => N-Acetyl-L-phenylalanine. Acetyl-CoA + L-Phenylalanine <=> CoA + N-Acetyl-L-phenylalanine (R00693, EC 2.3.1.53). Catalysed by L-phenylalanine/L-methionine N-acetyltransferase: C4K39_5229.
Phenethylamine <=> Phenylacetaldehyde. Phenethylamine + Oxygen + H2O <=> Phenylacetaldehyde + Ammonia + Hydrogen peroxide (R02613, EC 1.4.3.4). Catalysed by monoamine oxidase: C4K39_1428.
L-Phenylalanine => L-Tyrosine. Tetrahydrobiopterin + L-Phenylalanine + Oxygen <=> Dihydrobiopterin + L-Tyrosine + H2O (R01795, EC 1.14.16.1). Catalysed by phenylalanine-4-hydroxylase: C4K39_1681.
Phenylethyl alcohol <=> Phenylacetaldehyde. Phenylethyl alcohol + NAD+ <=> Phenylacetaldehyde + NADH + H+ (R02611, EC 1.1.1.90). Catalysed by aryl-alcohol dehydrogenase: C4K39_5001.
